Pathway: Aminoacyl-tRNA biosynthesis - Meiothermus ruber DSM 1279
KEGG pathway mre00970
Organism: Meiothermus ruber DSM 1279 (Prokaryotes > Bacteria > Deinococcota > Meiothermus)
The steps and any description are KEGG's general ones. This genome's genes are matched to them by orthology.
Class: Genetic Information Processing > Translation

Reactions:
L-Tyrosine => L-Tyrosyl-tRNA(Tyr). ATP + L-Tyrosine + tRNA(Tyr) <=> AMP + Diphosphate + L-Tyrosyl-tRNA(Tyr) (R02918, EC 6.1.1.1). Catalysed by tyrosyl-tRNA synthetase: K649_03865.
L-Alanine => L-Alanyl-tRNA. ATP + L-Alanine + tRNA(Ala) <=> AMP + Diphosphate + L-Alanyl-tRNA (R03038, EC 6.1.1.7). Catalysed by alanyl-tRNA synthetase: alaS (K649_07755), K649_00655.
L-Arginine => L-Arginyl-tRNA(Arg). ATP + L-Arginine + tRNA(Arg) <=> AMP + Diphosphate + L-Arginyl-tRNA(Arg) (R03646, EC 6.1.1.19). Catalysed by arginyl-tRNA synthetase: argS (K649_01265).
L-Aspartate => L-Aspartyl-tRNA(Asn). ATP + L-Aspartate + tRNA(Asn) <=> AMP + Diphosphate + L-Aspartyl-tRNA(Asn) (R03647, EC 6.1.1.23). Catalysed by nondiscriminating aspartyl-tRNA synthetase: aspC (K649_11095).
L-Asparagine => L-Asparaginyl-tRNA(Asn). ATP + L-Asparagine + tRNA(Asn) <=> AMP + Diphosphate + L-Asparaginyl-tRNA(Asn) (R03648, EC 6.1.1.22). Catalysed by asparaginyl-tRNA synthetase: asnC (K649_11900).
L-Asparaginyl-tRNA(Asn) => L-Aspartyl-tRNA(Asn). L-Asparaginyl-tRNA(Asn) + L-Glutamate + Orthophosphate + ADP <=> L-Aspartyl-tRNA(Asn) + L-Glutamine + ATP + H2O (R04212, EC 6.3.5.6). Catalysed by aspartyl-tRNA(Asn)/glutamyl-tRNA(Gln) amidotransferase subunit A: gatA (K649_15060); aspartyl-tRNA(Asn)/glutamyl-tRNA(Gln) amidotransferase subunit B: gatB (K649_06845); aspartyl-tRNA(Asn)/glutamyl-tRNA(Gln) amidotransferase subunit C: K649_14025.
L-Cysteine => L-Cysteinyl-tRNA(Cys). ATP + L-Cysteine + tRNA(Cys) <=> AMP + Diphosphate + L-Cysteinyl-tRNA(Cys) (R03650, EC 6.1.1.16). Catalysed by cysteinyl-tRNA synthetase: cysS (K649_13530).
L-Glutamine => Glutaminyl-tRNA. ATP + L-Glutamine + tRNA(Gln) <=> AMP + Diphosphate + Glutaminyl-tRNA (R03652, EC 6.1.1.18). Catalysed by glutaminyl-tRNA synthetase: K649_13780.
Glutaminyl-tRNA => L-Glutamyl-tRNA(Gln). Glutaminyl-tRNA + L-Glutamate + Orthophosphate + ADP <=> L-Glutamyl-tRNA(Gln) + L-Glutamine + ATP + H2O (R03905, EC 6.3.5.7). Catalysed by aspartyl-tRNA(Asn)/glutamyl-tRNA(Gln) amidotransferase subunit A: gatA; aspartyl-tRNA(Asn)/glutamyl-tRNA(Gln) amidotransferase subunit B: gatB; aspartyl-tRNA(Asn)/glutamyl-tRNA(Gln) amidotransferase subunit C: K649_14025.
Glycine => Glycyl-tRNA(Gly). ATP + Glycine + tRNA(Gly) <=> AMP + Diphosphate + Glycyl-tRNA(Gly) (R03654, EC 6.1.1.14). Catalysed by glycyl-tRNA synthetase: K649_13255.
L-Histidine => L-Histidyl-tRNA(His). ATP + L-Histidine + tRNA(His) <=> AMP + Diphosphate + L-Histidyl-tRNA(His) (R03655, EC 6.1.1.21). Catalysed by histidyl-tRNA synthetase: hisS (K649_14770).
L-Isoleucine => L-Isoleucyl-tRNA(Ile). ATP + L-Isoleucine + tRNA(Ile) <=> AMP + Diphosphate + L-Isoleucyl-tRNA(Ile) (R03656, EC 6.1.1.5). Catalysed by isoleucyl-tRNA synthetase: ileS (K649_06460).
L-Leucine => L-Leucyl-tRNA. ATP + L-Leucine + tRNA(Leu) <=> AMP + Diphosphate + L-Leucyl-tRNA (R03657, EC 6.1.1.4). Catalysed by leucyl-tRNA synthetase: leuS (K649_05015).
L-Lysine => L-Lysyl-tRNA. ATP + L-Lysine + tRNA(Lys) <=> AMP + Diphosphate + L-Lysyl-tRNA (R03658, EC 6.1.1.6). Catalysed by lysyl-tRNA synthetase, class II: lysS (K649_15105).
L-Methionine => L-Methionyl-tRNA. ATP + L-Methionine + tRNA(Met) <=> AMP + Diphosphate + L-Methionyl-tRNA (R03659, EC 6.1.1.10). Catalysed by methionyl-tRNA synthetase: K649_06410.
L-Methionyl-tRNA + 10-Formyltetrahydrofolate <=> Tetrahydrofolate + N-Formylmethionyl-tRNA (R03940, EC 2.1.2.9). Catalysed by methionyl-tRNA formyltransferase: K649_11620.
L-Phenylalanine => L-Phenylalanyl-tRNA(Phe). ATP + L-Phenylalanine + tRNA(Phe) <=> AMP + Diphosphate + L-Phenylalanyl-tRNA(Phe) (R03660, EC 6.1.1.20). Catalysed by phenylalanyl-tRNA synthetase alpha chain: pheS (K649_09175); phenylalanyl-tRNA synthetase beta chain: pheT (K649_09180).
L-Proline => L-Prolyl-tRNA(Pro). ATP + L-Proline + tRNA(Pro) <=> AMP + Diphosphate + L-Prolyl-tRNA(Pro) (R03661, EC 6.1.1.15). Catalysed by prolyl-tRNA synthetase: K649_01970.
L-Serine => L-Seryl-tRNA(Ser). ATP + L-Serine + tRNA(Ser) <=> AMP + Diphosphate + L-Seryl-tRNA(Ser) (R03662, EC 6.1.1.11). Catalysed by seryl-tRNA synthetase: K649_14030.
L-Threonine => L-Threonyl-tRNA(Thr). ATP + L-Threonine + tRNA(Thr) <=> AMP + Diphosphate + L-Threonyl-tRNA(Thr) (R03663, EC 6.1.1.3). Catalysed by threonyl-tRNA synthetase: thrS (K649_05610).
L-Tryptophan => L-Tryptophanyl-tRNA(Trp). ATP + L-Tryptophan + tRNA(Trp) <=> AMP + Diphosphate + L-Tryptophanyl-tRNA(Trp) (R03664, EC 6.1.1.2). Catalysed by tryptophanyl-tRNA synthetase: K649_04315.
L-Valine => L-Valyl-tRNA(Val). ATP + L-Valine + tRNA(Val) <=> AMP + Diphosphate + L-Valyl-tRNA(Val) (R03665, EC 6.1.1.9). Catalysed by valyl-tRNA synthetase: valS (K649_11340).
L-Aspartate => L-Aspartyl-tRNA(Asp). tRNA(Asp) + L-Aspartate + ATP <=> L-Aspartyl-tRNA(Asp) + Diphosphate + AMP (R05577, EC 6.1.1.12, 6.1.1.23). Catalysed by aspartyl-tRNA synthetase: aspS (K649_14765); nondiscriminating aspartyl-tRNA synthetase: aspC.
L-Glutamate => L-Glutamyl-tRNA(Glu). tRNA(Glu) + L-Glutamate + ATP <=> L-Glutamyl-tRNA(Glu) + Diphosphate + AMP (R05578, EC 6.1.1.17). Catalysed by glutamyl-tRNA synthetase: gltX (K649_09645).
L-Serine => L-Seryl-tRNA(Sec). ATP + L-Serine + tRNA(Sec) <=> AMP + Diphosphate + L-Seryl-tRNA(Sec) (R08218, EC 6.1.1.11). Catalysed by seryl-tRNA synthetase: K649_14030.

Other genes on the map:
K649_t15495: tRNA-Ala [K14218]
K649_t15459: tRNA-Ala [K14218]
K649_t15499: tRNA-Ala [K14218]
K649_t15519: tRNA-Arg [K14219]
K649_t15479: tRNA-Arg [K14219]
K649_t15493: tRNA-Arg [K14219]
K649_t15481: tRNA-Arg [K14219]
K649_t15491: tRNA-Asn [K14220]
K649_t15455: tRNA-Asp [K14221]
K649_t15443: tRNA-Cys [K14222]
K649_t15429: tRNA-Gln [K14223]
K649_t15503: tRNA-Gln [K14223]
K649_t15431: tRNA-Glu [K14224]
K649_t15447: tRNA-Glu [K14224]
K649_t15517: tRNA-Gly [K14225]
K649_t15457: tRNA-Gly [K14225]
K649_t15487: tRNA-Gly [K14225]
K649_t15469: tRNA-Gly [K14225]
K649_t15505: tRNA-His [K14226]
K649_t15439: tRNA-Ile [K14227]
K649_t15427: tRNA-Leu [K14228]
K649_t15465: tRNA-Leu [K14228]
K649_t15475: tRNA-Leu [K14228]
K649_t15497: tRNA-Leu [K14228]
K649_t15507: tRNA-Leu [K14228]
K649_t15445: tRNA-Lys [K14229]
K649_t15513: tRNA-Lys [K14229]
K649_t15433: tRNA-Met [K14230]
K649_t15511: tRNA-Met [K14230]
K649_t15435: tRNA-Met [K14230]
K649_t15509: tRNA-Met [K14230]
K649_t15453: tRNA-Phe [K14231]
K649_t15515: tRNA-Pro [K14232]
K649_t15437: tRNA-Pro [K14232]
K649_t15477: tRNA-Pro [K14232]
K649_t15483: tRNA-Ser [K14233]
K649_t15485: tRNA-Ser [K14233]
K649_t15461: tRNA-Ser [K14233]
K649_t15501: tRNA-Ser [K14233]
K649_t15467: tRNA-Thr [K14234]
K649_t15473: tRNA-Thr [K14234]
K649_t15463: tRNA-Thr [K14234]
K649_t15451: tRNA-Trp [K14235]
K649_t15471: tRNA-Tyr [K14236]
K649_t15441: tRNA-Val [K14237]
K649_t15489: tRNA-Val [K14237]
K649_t15449: tRNA-Val [K14237]
